Pentose and glucuronate interconversion in Streptomyces scopuliridis RB72

Class: Carbohydrate metabolism. Proteins placed by automatic annotation (unreviewed entries).

Member: mannonate dehydratase (EC 4.2.1.8). Genes: Y717_25115 (A0A2T7TG39)
  D-mannonate = 2-dehydro-3-deoxy-D-gluconate + H2O [RHEA:20097]
